Organism: Limosa lapponica baueri. Proteins placed by automatic annotation (unreviewed entries).

Member: tetrahydrofolate synthase (EC 6.3.2.17). Genes: llap_18066 (A0A2I0TCU7)
  (6S)-5,6,7,8-tetrahydrofolyl-(gamma-L-Glu)(n) + L-glutamate + ATP = (6S)-5,6,7,8-tetrahydrofolyl-(gamma-L-Glu)(n+1) + ADP + phosphate + H(+) [RHEA:10580]

Pathway: tetrahydrofolylpolyglutamate biosynthesis (cofactor biosynthesis) in Limosa lapponica baueri.
